Tetrahydrofolate interconversion in Mesoplasma corruscae

Class: One-carbon metabolism. Proteins placed by automatic annotation (unreviewed entries).

Member: glycine hydroxymethyltransferase (EC 2.1.2.1). Genes: glyA (MCORR_v1c02100, A0A2S5RGW4)
  (6R)-5,10-methylene-5,6,7,8-tetrahydrofolate + glycine + H2O = (6S)-5,6,7,8-tetrahydrofolate + L-serine [RHEA:15481]
Member: methenyltetrahydrofolate cyclohydrolase (EC 3.5.4.9); methylenetetrahydrofolate dehydrogenase (NADP(+)) (EC 1.5.1.5). Genes: folD (MCORR_v1c01320, A0A2S5RGP1)
  (6R)-5,10-methenyltetrahydrofolate + H2O = (6R)-10-formyltetrahydrofolate + H(+) [RHEA:23700]
  (6R)-5,10-methylene-5,6,7,8-tetrahydrofolate + NADP(+) = (6R)-5,10-methenyltetrahydrofolate + NADPH [RHEA:22812]
